Pyruvate metabolism in Spirochaeta africana DSM 8902
Subsystem of EMBL GEMs Spirochaeta africana DSM 8902, a genome-scale metabolic model of Spirochaeta africana DSM 8902. It holds 11 reactions and 12 genes.
The model file names no subsystems; reactions are grouped by the subsystem or pathway that their identifiers have in BiGG, VMH, KEGG or MetaCyc, so a group may be only a fragment of its pathway.

- Acetate + ATP ⇌ Acetyl phosphate + ADP in the cytosol. Acetate kinase (EC 2.7.2.15), encoded by WP_014455230.1 or WP_014456510.1.
- Acetyl-CoA + Phosphate ⇌ Acetyl phosphate + CoA in the cytosol. Phosphotransacetylase (EC 2.3.1.8), encoded by WP_014456222.1.
- Acetate + ATP + CoA → Acetyl-CoA + AMP + Diphosphate in the cytosol. Acetyl-CoA synthetase (EC 6.2.1.1), encoded by WP_041397213.1.
- Acetaldehyde + CoA + NAD+ ⇌ Acetyl-CoA + H+ + NADH in the cytosol. Acetaldehyde dehydrogenase (acetylating) (EC 1.2.1.10), encoded by WP_014456464.1.
- Acetyl-CoA + 2 H+ + 2 NADH → CoA + Ethanol + 2 NAD+ in the cytosol. Acetaldehyde dehydrogenase, encoded by WP_014456464.1.
- Ethanol + NAD+ ⇌ Acetaldehyde + H+ + NADH in the cytosol. Alcohol dehydrogenase (ethanol) (EC 1.1.1.71), encoded by WP_014454330.1 or WP_014456464.1 or WP_041397292.1 or WP_052318087.1.
- Acetaldehyde + H+ + NADH → Ethanol + NAD+ in the cytosol. Alcohol dehydrogenase  reverse rxn  acetaldehyde   ethanol (EC 1.1.1.71), encoded by WP_014456464.1 or WP_052318087.1.
- Acetol + H+ + NADPH → (S)-Propane-1,2-diol + NADP+ in the cytosol. Aldose reductase (acetol), no gene assigned.
- H+ + Oxaloacetate → CO2 + Pyruvate in the cytosol. Oxaloacetate decarboxylase (EC 4.1.1.3), encoded by WP_014455892.1.
- CoA + Pyruvate → Acetyl-CoA + Formate in the cytosol. Pyruvate formate lyase (EC 2.3.1.54), encoded by WP_014456434.1 or (WP_014456433.1 and WP_014456434.1).
- CoA + 2 Flavodoxin semi oxidized + Pyruvate → Acetyl-CoA + CO2 + 2 Flavodoxin reduced + H+ in the cytosol. Pyruvate synthase, encoded by WP_014454638.1.

Genes: WP_014456464.1, WP_014455230.1, WP_014456510.1, WP_041397213.1, WP_052318087.1, WP_014454330.1, WP_041397292.1, WP_014455892.1, WP_014456434.1, WP_014456433.1, WP_014454638.1, WP_014456222.1